Regulon: MDP0000308379 targets (part 3 of 5)
Species: Malus domestica
Database: PlantRegMap
Method: promoter scan with the factor's binding motif, no further support

Genes with the motif in their promoter, continued:
MDP0000244857, MDP0000244872, MDP0000244931, MDP0000244986, MDP0000244993, MDP0000245016, MDP0000245056, MDP0000245102, MDP0000245105, MDP0000245153, MDP0000245186, MDP0000245208, MDP0000245209, MDP0000245257, MDP0000245319, MDP0000245325, MDP0000245341, MDP0000245394, MDP0000245413, MDP0000245451, MDP0000245467, MDP0000245544, MDP0000245553, MDP0000245560, MDP0000245567,
MDP0000245600, MDP0000245610, MDP0000245640, MDP0000245659, MDP0000245663, MDP0000245712, MDP0000245722, MDP0000245747, MDP0000245750, MDP0000245808, MDP0000245809, MDP0000245846, MDP0000245975, MDP0000246006, MDP0000246116, MDP0000246150, MDP0000246170, MDP0000246192, MDP0000246308, MDP0000246448, MDP0000246501, MDP0000246502, MDP0000246528, MDP0000246585, MDP0000246803,
MDP0000246810, MDP0000246812, MDP0000246894, MDP0000246902, MDP0000246923, MDP0000246934, MDP0000246935, MDP0000246967, MDP0000247014, MDP0000247050, MDP0000247088, MDP0000247100, MDP0000247204, MDP0000247249, MDP0000247287, MDP0000247371, MDP0000247406, MDP0000247531, MDP0000247548, MDP0000247562, MDP0000247601, MDP0000247620, MDP0000247793, MDP0000247840, MDP0000247842,
MDP0000247850, MDP0000247878, MDP0000247888, MDP0000248098, MDP0000248104, MDP0000248176, MDP0000248261, MDP0000248272, MDP0000248299, MDP0000248311, MDP0000248333, MDP0000248399, MDP0000248409, MDP0000248430, MDP0000248470, MDP0000248531, MDP0000248545, MDP0000248549, MDP0000248572, MDP0000248628, MDP0000248652, MDP0000248694, MDP0000248721, MDP0000248765, MDP0000248773,
MDP0000248806, MDP0000248808, MDP0000248838, MDP0000248912, MDP0000248915, MDP0000249006, MDP0000249016, MDP0000249034, MDP0000249045, MDP0000249098, MDP0000249107, MDP0000249114, MDP0000249125, MDP0000249171, MDP0000249250, MDP0000249260, MDP0000249264, MDP0000249275, MDP0000249278, MDP0000249284, MDP0000249285, MDP0000249310, MDP0000249342, MDP0000249377, MDP0000249427,
MDP0000249521, MDP0000249611, MDP0000249612, MDP0000249652, MDP0000249969, MDP0000250026, MDP0000250071, MDP0000250093, MDP0000250118, MDP0000250124, MDP0000250138, MDP0000250214, MDP0000250217, MDP0000250224, MDP0000250245, MDP0000250254, MDP0000250257, MDP0000250310, MDP0000250386, MDP0000250399, MDP0000250482, MDP0000250529, MDP0000250547, MDP0000250558, MDP0000250568,
MDP0000250591, MDP0000250640, MDP0000250657, MDP0000250658, MDP0000250672, MDP0000250688, MDP0000250689, MDP0000250703, MDP0000250722, MDP0000250737, MDP0000250750, MDP0000250828, MDP0000250856, MDP0000250862, MDP0000250871, MDP0000250917, MDP0000250936, MDP0000250954, MDP0000250960, MDP0000250967, MDP0000250976, MDP0000251018, MDP0000251022, MDP0000251037, MDP0000251070,
MDP0000251137, MDP0000251173, MDP0000251174, MDP0000251188, MDP0000251253, MDP0000251255, MDP0000251288, MDP0000251316, MDP0000251343, MDP0000251447, MDP0000251448, MDP0000251516, MDP0000251546, MDP0000251570, MDP0000251581, MDP0000251594, MDP0000251606, MDP0000251626, MDP0000251648, MDP0000251669, MDP0000251701, MDP0000251810, MDP0000251846, MDP0000251855, MDP0000251914,
MDP0000251916, MDP0000251922, MDP0000251942, MDP0000251957, MDP0000251966, MDP0000251967, MDP0000251983, MDP0000252006, MDP0000252025, MDP0000252034, MDP0000252048, MDP0000252089, MDP0000252130, MDP0000252149, MDP0000252171, MDP0000252209, MDP0000252251, MDP0000252254, MDP0000252256, MDP0000252274, MDP0000252292, MDP0000252361, MDP0000252371, MDP0000252372, MDP0000252421,
MDP0000252440, MDP0000252463, MDP0000252536, MDP0000252552, MDP0000252590, MDP0000252634, MDP0000252674, MDP0000252675, MDP0000252746, MDP0000252775, MDP0000252840, MDP0000252854, MDP0000252855, MDP0000252884, MDP0000252887, MDP0000252965, MDP0000253127, MDP0000253143, MDP0000253144, MDP0000253201, MDP0000253214, MDP0000253221, MDP0000253224, MDP0000253264, MDP0000253306,
MDP0000253362, MDP0000253406, MDP0000253438, MDP0000253526, MDP0000253611, MDP0000253616, MDP0000253620, MDP0000253623, MDP0000253640, MDP0000253708, MDP0000253709, MDP0000253721, MDP0000253764, MDP0000253781, MDP0000253802, MDP0000253886, MDP0000253900, MDP0000253952, MDP0000253995, MDP0000254009, MDP0000254058, MDP0000254069, MDP0000254119, MDP0000254164, MDP0000254197,
MDP0000254208, MDP0000254224, MDP0000254255, MDP0000254258, MDP0000254297, MDP0000254341, MDP0000254354, MDP0000254356, MDP0000254358, MDP0000254380, MDP0000254385, MDP0000254412, MDP0000254437, MDP0000254462, MDP0000254470, MDP0000254471, MDP0000254473, MDP0000254491, MDP0000254535, MDP0000254554, MDP0000254571, MDP0000254859, MDP0000254861, MDP0000254930, MDP0000254933,
MDP0000254985, MDP0000255053, MDP0000255115, MDP0000255157, MDP0000255162, MDP0000255275, MDP0000255375, MDP0000255421, MDP0000255423, MDP0000255452, MDP0000255481, MDP0000255503, MDP0000255530, MDP0000255571, MDP0000255617, MDP0000255636, MDP0000255648, MDP0000255694, MDP0000255696, MDP0000255715, MDP0000255796, MDP0000255806, MDP0000255807, MDP0000255843, MDP0000255864,
MDP0000255883, MDP0000255887, MDP0000255900, MDP0000255931, MDP0000255932, MDP0000255970, MDP0000255994, MDP0000256052, MDP0000256055, MDP0000256057, MDP0000256090, MDP0000256162, MDP0000256171, MDP0000256191, MDP0000256208, MDP0000256210, MDP0000256226, MDP0000256231, MDP0000256258, MDP0000256276, MDP0000256359, MDP0000256392, MDP0000256463, MDP0000256464, MDP0000256468,
MDP0000256481, MDP0000256492, MDP0000256587, MDP0000256593, MDP0000256619, MDP0000256628, MDP0000256650, MDP0000256668, MDP0000256673, MDP0000256722, MDP0000256726, MDP0000256797, MDP0000256894, MDP0000256917, MDP0000256949, MDP0000256989, MDP0000257015, MDP0000257019, MDP0000257091, MDP0000257140, MDP0000257184, MDP0000257212, MDP0000257227, MDP0000257271, MDP0000257298,
MDP0000257307, MDP0000257309, MDP0000257313, MDP0000257382, MDP0000257415, MDP0000257436, MDP0000257467, MDP0000257485, MDP0000257503, MDP0000257522, MDP0000257539, MDP0000257598, MDP0000257668, MDP0000257671, MDP0000257732, MDP0000257775, MDP0000257808, MDP0000257814, MDP0000257928, MDP0000257937, MDP0000258015, MDP0000258032, MDP0000258080, MDP0000258088, MDP0000258100,
MDP0000258101, MDP0000258114, MDP0000258145, MDP0000258167, MDP0000258171, MDP0000258181, MDP0000258197, MDP0000258205, MDP0000258212, MDP0000258215, MDP0000258329, MDP0000258332, MDP0000258414, MDP0000258417, MDP0000258483, MDP0000258512, MDP0000258538, MDP0000258542, MDP0000258566, MDP0000258603, MDP0000258604, MDP0000258605, MDP0000258644, MDP0000258694, MDP0000258718,
MDP0000258737, MDP0000258751, MDP0000258780, MDP0000258831, MDP0000258862, MDP0000258890, MDP0000258904, MDP0000258914, MDP0000258930, MDP0000258950, MDP0000258977, MDP0000258980, MDP0000259057, MDP0000259059, MDP0000259073, MDP0000259112, MDP0000259153, MDP0000259176, MDP0000259187, MDP0000259231, MDP0000259250, MDP0000259253, MDP0000259254, MDP0000259314, MDP0000259357,
MDP0000259388, MDP0000259453, MDP0000259519, MDP0000259520, MDP0000259621, MDP0000259631, MDP0000259640, MDP0000259704, MDP0000259734, MDP0000259742, MDP0000259769, MDP0000259786, MDP0000259798, MDP0000259849, MDP0000259866, MDP0000259869, MDP0000259922, MDP0000259940, MDP0000259977, MDP0000260092, MDP0000260287, MDP0000260303, MDP0000260328, MDP0000260373, MDP0000260375,
MDP0000260377, MDP0000260399, MDP0000260400, MDP0000260404, MDP0000260408, MDP0000260423, MDP0000260528, MDP0000260541, MDP0000260557, MDP0000260561, MDP0000260705, MDP0000260722, MDP0000260735, MDP0000260770, MDP0000260784, MDP0000260864, MDP0000260941, MDP0000260962, MDP0000260981, MDP0000261071, MDP0000261159, MDP0000261184, MDP0000261199, MDP0000261236, MDP0000261248,
MDP0000261311, MDP0000261327, MDP0000261329, MDP0000261331, MDP0000261375, MDP0000261377, MDP0000261476, MDP0000261528, MDP0000261618, MDP0000261625, MDP0000261638, MDP0000261707, MDP0000261713, MDP0000261718, MDP0000261793, MDP0000261821, MDP0000261842, MDP0000261857, MDP0000261863, MDP0000261893, MDP0000261942, MDP0000261954, MDP0000262042, MDP0000262098, MDP0000262142,
MDP0000262210, MDP0000262289, MDP0000262290, MDP0000262301, MDP0000262473, MDP0000262534, MDP0000262555, MDP0000262602, MDP0000262625, MDP0000262639, MDP0000262642, MDP0000262664, MDP0000262667, MDP0000262685, MDP0000262687, MDP0000262701, MDP0000262721, MDP0000262736, MDP0000262752, MDP0000262759, MDP0000262811, MDP0000262973, MDP0000262998, MDP0000263016, MDP0000263060,
MDP0000263063, MDP0000263128, MDP0000263170, MDP0000263180, MDP0000263287, MDP0000263295, MDP0000263404, MDP0000263431, MDP0000263576, MDP0000263654, MDP0000263700, MDP0000263701, MDP0000263703, MDP0000263712, MDP0000263713, MDP0000263823, MDP0000263835, MDP0000263844, MDP0000263870, MDP0000263882, MDP0000263999, MDP0000264060, MDP0000264063, MDP0000264119, MDP0000264179,
MDP0000264186, MDP0000264329, MDP0000264406, MDP0000264408, MDP0000264409, MDP0000264424, MDP0000264457, MDP0000264476, MDP0000264508, MDP0000264521, MDP0000264529, MDP0000264603, MDP0000264604, MDP0000264661, MDP0000264714, MDP0000264749, MDP0000264760, MDP0000264793, MDP0000264827, MDP0000264861, MDP0000264879, MDP0000264884, MDP0000264920, MDP0000264934, MDP0000264936,
MDP0000264993, MDP0000265007, MDP0000265128, MDP0000265131, MDP0000265155, MDP0000265189, MDP0000265228, MDP0000265233, MDP0000265271, MDP0000265345, MDP0000265369, MDP0000265371, MDP0000265404, MDP0000265418, MDP0000265498, MDP0000265521, MDP0000265560, MDP0000265636, MDP0000265637, MDP0000265669, MDP0000265706, MDP0000265719, MDP0000265729, MDP0000265733, MDP0000265765,
MDP0000265782, MDP0000265793, MDP0000265806, MDP0000265859, MDP0000265868, MDP0000265899, MDP0000265911, MDP0000265949, MDP0000265970, MDP0000265989, MDP0000266030, MDP0000266042, MDP0000266061, MDP0000266079, MDP0000266087, MDP0000266102, MDP0000266119, MDP0000266156, MDP0000266172, MDP0000266193, MDP0000266271, MDP0000266274, MDP0000266286, MDP0000266305, MDP0000266314,
MDP0000266343, MDP0000266381, MDP0000266406, MDP0000266423, MDP0000266454, MDP0000266487, MDP0000266515, MDP0000266531, MDP0000266556, MDP0000266650, MDP0000266652, MDP0000266680, MDP0000266770, MDP0000266782, MDP0000266815, MDP0000266895, MDP0000267086, MDP0000267115, MDP0000267123, MDP0000267148, MDP0000267317, MDP0000267372, MDP0000267428, MDP0000267478, MDP0000267550,
MDP0000267580, MDP0000267581, MDP0000267592, MDP0000267615, MDP0000267643, MDP0000267664, MDP0000267676, MDP0000267682, MDP0000267752, MDP0000267827, MDP0000267864, MDP0000267886, MDP0000267905, MDP0000267933, MDP0000268039, MDP0000268076, MDP0000268087, MDP0000268208, MDP0000268241, MDP0000268250, MDP0000268258, MDP0000268300, MDP0000268388, MDP0000268401, MDP0000268468,
MDP0000268475, MDP0000268485, MDP0000268496, MDP0000268525, MDP0000268526, MDP0000268534, MDP0000268602, MDP0000268649, MDP0000268690, MDP0000268731, MDP0000268855, MDP0000268869, MDP0000268901, MDP0000268909, MDP0000268936, MDP0000268941, MDP0000269081, MDP0000269100, MDP0000269126, MDP0000269158, MDP0000269261, MDP0000269293, MDP0000269295, MDP0000269334, MDP0000269358,
MDP0000269370, MDP0000269381, MDP0000269403, MDP0000269414, MDP0000269445, MDP0000269476, MDP0000269498, MDP0000269578, MDP0000269664, MDP0000269687, MDP0000269694, MDP0000269729, MDP0000269740, MDP0000269746, MDP0000269771, MDP0000269783, MDP0000269865, MDP0000269869, MDP0000269890, MDP0000269939, MDP0000269956, MDP0000269988, MDP0000269990, MDP0000270027, MDP0000270051,
MDP0000270083, MDP0000270146, MDP0000270149, MDP0000270176, MDP0000270186, MDP0000270204, MDP0000270398, MDP0000270412, MDP0000270428, MDP0000270446, MDP0000270449, MDP0000270524, MDP0000270618, MDP0000270644, MDP0000270651, MDP0000270712, MDP0000270739, MDP0000270745, MDP0000270759, MDP0000270789, MDP0000270825, MDP0000270854, MDP0000270937, MDP0000270956, MDP0000270966,
MDP0000271048, MDP0000271126, MDP0000271129, MDP0000271231, MDP0000271244, MDP0000271256, MDP0000271269, MDP0000271291, MDP0000271293, MDP0000271363, MDP0000271372, MDP0000271500, MDP0000271556, MDP0000271579, MDP0000271593, MDP0000271598, MDP0000271666, MDP0000271685, MDP0000271690, MDP0000271694, MDP0000271707, MDP0000271756, MDP0000271764, MDP0000271766, MDP0000271770,
MDP0000271903, MDP0000271929, MDP0000271968, MDP0000272055, MDP0000272088, MDP0000272106, MDP0000272108, MDP0000272253, MDP0000272284, MDP0000272288, MDP0000272331, MDP0000272351, MDP0000272396, MDP0000272409, MDP0000272426, MDP0000272492, MDP0000272502, MDP0000272525, MDP0000272545, MDP0000272612, MDP0000272620, MDP0000272631, MDP0000272716, MDP0000272752, MDP0000272790,
MDP0000272818, MDP0000272823, MDP0000272841, MDP0000272848, MDP0000272852, MDP0000272867, MDP0000272874, MDP0000272906, MDP0000272940, MDP0000272947, MDP0000273001, MDP0000273053, MDP0000273079, MDP0000273085, MDP0000273124, MDP0000273194, MDP0000273225, MDP0000273230, MDP0000273242, MDP0000273265, MDP0000273384, MDP0000273398, MDP0000273425, MDP0000273436, MDP0000273484,
MDP0000273574, MDP0000273575, MDP0000273631, MDP0000273723, MDP0000273740, MDP0000273754, MDP0000273785, MDP0000273828, MDP0000273839, MDP0000273845, MDP0000273856, MDP0000273872, MDP0000273940, MDP0000273948, MDP0000274003, MDP0000274007, MDP0000274009, MDP0000274016, MDP0000274017, MDP0000274020, MDP0000274030, MDP0000274031, MDP0000274035, MDP0000274039, MDP0000274062,
MDP0000274063, MDP0000274084, MDP0000274260, MDP0000274322, MDP0000274391, MDP0000274409, MDP0000274435, MDP0000274441, MDP0000274473, MDP0000274495, MDP0000274501, MDP0000274522, MDP0000274560, MDP0000274668, MDP0000274670, MDP0000274676, MDP0000274685, MDP0000274714, MDP0000274797, MDP0000274831, MDP0000274850, MDP0000274864, MDP0000274905, MDP0000274920, MDP0000274925,
MDP0000274988, MDP0000275013, MDP0000275026, MDP0000275042, MDP0000275088, MDP0000275090, MDP0000275151, MDP0000275252, MDP0000275407, MDP0000275412, MDP0000275415, MDP0000275503, MDP0000275553, MDP0000275571, MDP0000275613, MDP0000275619, MDP0000275704, MDP0000275713, MDP0000275765, MDP0000275840, MDP0000275865, MDP0000275949, MDP0000275959, MDP0000275961, MDP0000275997,
MDP0000276013, MDP0000276026, MDP0000276030, MDP0000276078, MDP0000276085, MDP0000276117, MDP0000276120, MDP0000276121, MDP0000276122, MDP0000276174, MDP0000276227, MDP0000276257, MDP0000276292, MDP0000276302, MDP0000276311, MDP0000276319, MDP0000276327, MDP0000276343, MDP0000276361, MDP0000276370, MDP0000276411, MDP0000276427, MDP0000276435, MDP0000276462, MDP0000276464,
MDP0000276483, MDP0000276738, MDP0000276749, MDP0000276763, MDP0000276777, MDP0000276798, MDP0000276802, MDP0000276805, MDP0000276878, MDP0000276889, MDP0000276894, MDP0000276970, MDP0000277027, MDP0000277055, MDP0000277070, MDP0000277073, MDP0000277077, MDP0000277088, MDP0000277095, MDP0000277099, MDP0000277240, MDP0000277242, MDP0000277296, MDP0000277302, MDP0000277388,
MDP0000277394, MDP0000277451, MDP0000277499, MDP0000277502, MDP0000277508, MDP0000277527, MDP0000277584, MDP0000277672, MDP0000277688, MDP0000277733, MDP0000277791, MDP0000277802, MDP0000277815, MDP0000277822, MDP0000277889, MDP0000277912, MDP0000277957, MDP0000278078, MDP0000278100, MDP0000278185, MDP0000278218, MDP0000278350, MDP0000278359, MDP0000278360, MDP0000278365,
MDP0000278373, MDP0000278395, MDP0000278398, MDP0000278433, MDP0000278449, MDP0000278458, MDP0000278459, MDP0000278475, MDP0000278543, MDP0000278555, MDP0000278573, MDP0000278575, MDP0000278577, MDP0000278580, MDP0000278586, MDP0000278714, MDP0000278716, MDP0000278726, MDP0000278731, MDP0000278748, MDP0000278764, MDP0000278837, MDP0000278885, MDP0000278904, MDP0000278938,
MDP0000278941, MDP0000278963, MDP0000279087, MDP0000279093, MDP0000279102, MDP0000279104, MDP0000279154, MDP0000279193, MDP0000279255, MDP0000279256, MDP0000279281, MDP0000279299, MDP0000279300, MDP0000279409, MDP0000279487, MDP0000279491, MDP0000279502, MDP0000279507, MDP0000279515, MDP0000279567, MDP0000279568, MDP0000279583, MDP0000279648, MDP0000279715, MDP0000279733,
MDP0000279752, MDP0000279807, MDP0000279862, MDP0000279896, MDP0000279943, MDP0000279956, MDP0000280025, MDP0000280027, MDP0000280036, MDP0000280086, MDP0000280170, MDP0000280208, MDP0000280227, MDP0000280243, MDP0000280252, MDP0000280258, MDP0000280299, MDP0000280348, MDP0000280385, MDP0000280395, MDP0000280415, MDP0000280468, MDP0000280476, MDP0000280481, MDP0000280505,
MDP0000280551, MDP0000280567, MDP0000280591, MDP0000280612, MDP0000280673, MDP0000280688, MDP0000280698, MDP0000280700, MDP0000280717, MDP0000280820, MDP0000280835, MDP0000280855, MDP0000280910, MDP0000281059, MDP0000281079, MDP0000281154, MDP0000281173, MDP0000281232, MDP0000281296, MDP0000281355, MDP0000281391, MDP0000281427, MDP0000281451, MDP0000281481, MDP0000281501,
MDP0000281540, MDP0000281554, MDP0000281588, MDP0000281591, MDP0000281672, MDP0000281695, MDP0000281698, MDP0000281717, MDP0000281749, MDP0000281786, MDP0000281790, MDP0000281828, MDP0000281865, MDP0000281883, MDP0000281928, MDP0000281934, MDP0000281935, MDP0000281966, MDP0000282006, MDP0000282028, MDP0000282029, MDP0000282032, MDP0000282118, MDP0000282119, MDP0000282203,
MDP0000282278, MDP0000282305, MDP0000282326, MDP0000282334, MDP0000282341, MDP0000282390, MDP0000282414, MDP0000282415, MDP0000282421, MDP0000282472, MDP0000282523, MDP0000282531, MDP0000282556, MDP0000282589, MDP0000282605, MDP0000282628, MDP0000282658, MDP0000282682, MDP0000282687, MDP0000282760, MDP0000282827, MDP0000282848, MDP0000282894, MDP0000282906, MDP0000282921,
MDP0000282976, MDP0000283002, MDP0000283005, MDP0000283028, MDP0000283032, MDP0000283038, MDP0000283089, MDP0000283097, MDP0000283129, MDP0000283206, MDP0000283282, MDP0000283292, MDP0000283297, MDP0000283359, MDP0000283400, MDP0000283457, MDP0000283465, MDP0000283466, MDP0000283500, MDP0000283542, MDP0000283548, MDP0000283595, MDP0000283674, MDP0000283675, MDP0000283684,
MDP0000283737, MDP0000283879, MDP0000283985, MDP0000284049, MDP0000284139, MDP0000284211, MDP0000284257, MDP0000284260, MDP0000284297, MDP0000284447, MDP0000284483, MDP0000284486, MDP0000284488, MDP0000284506, MDP0000284522, MDP0000284531, MDP0000284554, MDP0000284557, MDP0000284572, MDP0000284610, MDP0000284624, MDP0000284713, MDP0000284750, MDP0000284799, MDP0000284812,
MDP0000284916, MDP0000285029, MDP0000285147, MDP0000285175, MDP0000285202, MDP0000285225, MDP0000285240, MDP0000285242, MDP0000285273, MDP0000285282, MDP0000285285, MDP0000285326, MDP0000285617, MDP0000285624, MDP0000285637, MDP0000285668, MDP0000285729, MDP0000285733, MDP0000285780, MDP0000285880, MDP0000285894, MDP0000285955, MDP0000286040, MDP0000286047, MDP0000286055,
MDP0000286065, MDP0000286087, MDP0000286153, MDP0000286169, MDP0000286203, MDP0000286271, MDP0000286298, MDP0000286321, MDP0000286332, MDP0000286340, MDP0000286382, MDP0000286385, MDP0000286396, MDP0000286411, MDP0000286416, MDP0000286448, MDP0000286456, MDP0000286465, MDP0000286488, MDP0000286528, MDP0000286554, MDP0000286646, MDP0000286664, MDP0000286665, MDP0000286700,
MDP0000286751, MDP0000286755, MDP0000286762, MDP0000286764, MDP0000286774, MDP0000286791, MDP0000286821, MDP0000286851, MDP0000286854, MDP0000286930, MDP0000286933, MDP0000286939, MDP0000286949, MDP0000286961, MDP0000286994, MDP0000287053, MDP0000287069, MDP0000287090, MDP0000287109, MDP0000287142, MDP0000287146, MDP0000287183, MDP0000287206, MDP0000287293, MDP0000287349,
MDP0000287428, MDP0000287482, MDP0000287520, MDP0000287566, MDP0000287619, MDP0000287755, MDP0000287757, MDP0000287764, MDP0000287798, MDP0000287839, MDP0000287857, MDP0000287866, MDP0000287905, MDP0000287907, MDP0000287923, MDP0000288010, MDP0000288021, MDP0000288052, MDP0000288088, MDP0000288107, MDP0000288128, MDP0000288146, MDP0000288165, MDP0000288192, MDP0000288199,
MDP0000288210, MDP0000288212, MDP0000288215, MDP0000288239, MDP0000288253, MDP0000288311, MDP0000288378, MDP0000288401, MDP0000288413, MDP0000288440, MDP0000288614, MDP0000288619, MDP0000288641, MDP0000288728, MDP0000288741, MDP0000288876, MDP0000288897, MDP0000288977, MDP0000289008, MDP0000289018, MDP0000289026, MDP0000289042, MDP0000289043, MDP0000289059, MDP0000289061,
MDP0000289204, MDP0000289236, MDP0000289337, MDP0000289383, MDP0000289424, MDP0000289429, MDP0000289460, MDP0000289488, MDP0000289556, MDP0000289625, MDP0000289642, MDP0000289855, MDP0000289901, MDP0000289918, MDP0000289950, MDP0000289971, MDP0000289982, MDP0000290004, MDP0000290090, MDP0000290200, MDP0000290212, MDP0000290219, MDP0000290230, MDP0000290236, MDP0000290254,
MDP0000290272, MDP0000290336, MDP0000290365, MDP0000290378, MDP0000290380, MDP0000290415, MDP0000290457, MDP0000290476, MDP0000290494, MDP0000290496, MDP0000290504, MDP0000290646, MDP0000290650, MDP0000290663, MDP0000290698, MDP0000290726, MDP0000290747, MDP0000290884, MDP0000290889, MDP0000290932, MDP0000290935, MDP0000290937, MDP0000290951, MDP0000290960, MDP0000290964,
MDP0000290971, MDP0000290979, MDP0000290990, MDP0000291044, MDP0000291077, MDP0000291081, MDP0000291093, MDP0000291164, MDP0000291205, MDP0000291249, MDP0000291268, MDP0000291334, MDP0000291397, MDP0000291399, MDP0000291419, MDP0000291422, MDP0000291504, MDP0000291509, MDP0000291545, MDP0000291588, MDP0000291599, MDP0000291608, MDP0000291620, MDP0000291647, MDP0000291731,
MDP0000291733, MDP0000291734, MDP0000291761, MDP0000291802, MDP0000291818, MDP0000291863, MDP0000291910, MDP0000291916, MDP0000291954, MDP0000291992, MDP0000292029, MDP0000292041, MDP0000292164, MDP0000292177, MDP0000292187, MDP0000292221, MDP0000292247, MDP0000292272, MDP0000292287, MDP0000292349, MDP0000292369, MDP0000292425, MDP0000292462, MDP0000292484, MDP0000292494,
MDP0000292524, MDP0000292529, MDP0000292556, MDP0000292604, MDP0000292621, MDP0000292667, MDP0000292682, MDP0000292716, MDP0000292743, MDP0000292778, MDP0000292846, MDP0000292888, MDP0000292892, MDP0000292896, MDP0000292904, MDP0000292917, MDP0000293001, MDP0000293019, MDP0000293033, MDP0000293044, MDP0000293049, MDP0000293059, MDP0000293078, MDP0000293097, MDP0000293122,
MDP0000293128, MDP0000293156, MDP0000293164, MDP0000293165, MDP0000293182, MDP0000293200, MDP0000293203, MDP0000293231, MDP0000293247, MDP0000293264, MDP0000293272, MDP0000293302, MDP0000293317, MDP0000293395, MDP0000293456, MDP0000293457, MDP0000293524, MDP0000293569, MDP0000293578, MDP0000293582, MDP0000293597, MDP0000293609, MDP0000293613, MDP0000293711, MDP0000293722,
MDP0000293745, MDP0000293749, MDP0000293754, MDP0000293828, MDP0000293856, MDP0000293857, MDP0000293865, MDP0000293898, MDP0000293915, MDP0000293923, MDP0000293963, MDP0000293971, MDP0000294006, MDP0000294108, MDP0000294123, MDP0000294124, MDP0000294250, MDP0000294329, MDP0000294334, MDP0000294359, MDP0000294385, MDP0000294395, MDP0000294396, MDP0000294406, MDP0000294407,
MDP0000294429, MDP0000294430, MDP0000294492, MDP0000294559, MDP0000294563, MDP0000294594, MDP0000294630, MDP0000294665, MDP0000294700, MDP0000294706, MDP0000294759, MDP0000294785, MDP0000294789, MDP0000294810, MDP0000294816, MDP0000294856, MDP0000295058, MDP0000295063, MDP0000295072, MDP0000295088, MDP0000295137, MDP0000295145, MDP0000295195, MDP0000295223, MDP0000295231,
MDP0000295258, MDP0000295261, MDP0000295277, MDP0000295297, MDP0000295325, MDP0000295340, MDP0000295390, MDP0000295441, MDP0000295442, MDP0000295540, MDP0000295542, MDP0000295593, MDP0000295604, MDP0000295637, MDP0000295688, MDP0000295739, MDP0000295748, MDP0000295793, MDP0000295794, MDP0000295837, MDP0000295841, MDP0000295848, MDP0000295851, MDP0000295860, MDP0000295921,
MDP0000295931, MDP0000295964, MDP0000295965, MDP0000295990, MDP0000296057, MDP0000296061, MDP0000296109, MDP0000296115, MDP0000296229, MDP0000296283, MDP0000296304, MDP0000296334, MDP0000296346, MDP0000296350, MDP0000296352, MDP0000296364, MDP0000296372, MDP0000296383, MDP0000296399, MDP0000296432, MDP0000296541, MDP0000296545, MDP0000296553, MDP0000296599, MDP0000296619,
MDP0000296668, MDP0000296673, MDP0000296681, MDP0000296702, MDP0000296712, MDP0000296714, MDP0000296747, MDP0000296767, MDP0000296782, MDP0000296812, MDP0000296859, MDP0000296871, MDP0000296890, MDP0000296907, MDP0000296995, MDP0000297007, MDP0000297044, MDP0000297069, MDP0000297105, MDP0000297120, MDP0000297123, MDP0000297146, MDP0000297159, MDP0000297189, MDP0000297225,
MDP0000297283, MDP0000297308, MDP0000297389, MDP0000297413, MDP0000297448, MDP0000297456, MDP0000297459, MDP0000297478, MDP0000297521, MDP0000297529, MDP0000297585, MDP0000297586, MDP0000297587, MDP0000297606, MDP0000297622, MDP0000297634, MDP0000297702, MDP0000297745, MDP0000297753, MDP0000297771, MDP0000297796, MDP0000297818, MDP0000297821, MDP0000297850, MDP0000297900,
MDP0000297928, MDP0000297929, MDP0000298008, MDP0000298017, MDP0000298042, MDP0000298084, MDP0000298110, MDP0000298133, MDP0000298156, MDP0000298165, MDP0000298233, MDP0000298240, MDP0000298244, MDP0000298245, MDP0000298322, MDP0000298333, MDP0000298345, MDP0000298429, MDP0000298466, MDP0000298491, MDP0000298546, MDP0000298689, MDP0000298711, MDP0000298778, MDP0000298783,
MDP0000299027, MDP0000299045, MDP0000299112, MDP0000299117, MDP0000299118, MDP0000299134, MDP0000299155, MDP0000299239, MDP0000299243, MDP0000299245, MDP0000299256, MDP0000299261, MDP0000299270, MDP0000299324, MDP0000299357, MDP0000299365, MDP0000299465, MDP0000299484, MDP0000299519, MDP0000299568, MDP0000299669, MDP0000299680, MDP0000299718, MDP0000299795, MDP0000299819,
MDP0000299826, MDP0000299828, MDP0000299860, MDP0000299890, MDP0000299896, MDP0000299981, MDP0000300035, MDP0000300095, MDP0000300100, MDP0000300101, MDP0000300116, MDP0000300125, MDP0000300149, MDP0000300206, MDP0000300275, MDP0000300397, MDP0000300400, MDP0000300444, MDP0000300456, MDP0000300491, MDP0000300492, MDP0000300496, MDP0000300519, MDP0000300522, MDP0000300532,
MDP0000300617, MDP0000300648, MDP0000300658, MDP0000300667, MDP0000300669, MDP0000300726, MDP0000300751, MDP0000300808, MDP0000300854, MDP0000300940, MDP0000300953, MDP0000300955, MDP0000300987, MDP0000301034, MDP0000301101, MDP0000301135, MDP0000301139, MDP0000301169, MDP0000301177, MDP0000301199, MDP0000301243, MDP0000301254, MDP0000301262, MDP0000301263, MDP0000301405,
MDP0000301407, MDP0000301451, MDP0000301453, MDP0000301503, MDP0000301516, MDP0000301533, MDP0000301546, MDP0000301638, MDP0000301743, MDP0000301800, MDP0000301813, MDP0000301893, MDP0000301908, MDP0000301909, MDP0000301925, MDP0000301950, MDP0000301965, MDP0000301987, MDP0000302073, MDP0000302103, MDP0000302120, MDP0000302151, MDP0000302198, MDP0000302206, MDP0000302216,
MDP0000302246, MDP0000302293, MDP0000302389, MDP0000302390, MDP0000302426, MDP0000302491, MDP0000302499, MDP0000302513, MDP0000302518, MDP0000302584, MDP0000302661, MDP0000302701, MDP0000302708, MDP0000302779, MDP0000302836, MDP0000302855, MDP0000302858, MDP0000302888, MDP0000302895, MDP0000302995, MDP0000303054, MDP0000303078, MDP0000303098, MDP0000303103, MDP0000303112,
MDP0000303178, MDP0000303216, MDP0000303249, MDP0000303254, MDP0000303283, MDP0000303363, MDP0000303387, MDP0000303395, MDP0000303420, MDP0000303431, MDP0000303455, MDP0000303499, MDP0000303529, MDP0000303579, MDP0000303586, MDP0000303625, MDP0000303642, MDP0000303693, MDP0000303732, MDP0000303736, MDP0000303737, MDP0000303745, MDP0000303750, MDP0000303816, MDP0000303965
